EMBL GEMs Leucobacter salsicius M1 8: genome-scale metabolic model of Leucobacter salsicius M1 8
Built automatically with CarveMe from the RefSeq genome (Machado et al. 2018, PMID 30192979).

The model has 1278 reactions, 956 metabolites and 595 genes. Metabolites by compartment: cytosol 689, periplasm 136, extracellular space 131.
The model file names no subsystems; reactions are grouped by the subsystem or pathway that their identifiers have in BiGG, VMH, KEGG or MetaCyc, so a group may be only a fragment of its pathway.

Subsystems (reactions, genes):
- Exchange and demand reactions: 130, 0
- Cell Envelope Biosynthesis: 105, 35
- Cofactor and Prosthetic Group Biosynthesis: 101, 86
- Transport, Inner Membrane: 94, 56
- Nucleotide Salvage Pathway: 73, 41
- Transport: 58, 56
- Glycerophospholipid metabolism: 53, 11
- Transport, Outer Membrane Porin: 50, 1
- Alternate Carbon Metabolism: 48, 45
- Membrane Lipid Metabolism: 42, 10
- Transport, extracellular: 39, 28
- Arginine and proline metabolism: 37, 33
- Inorganic Ion Transport and Metabolism: 27, 11
- Purine and Pyrimidine Biosynthesis: 20, 20
- Tyrosine, Tryptophan, and Phenylalanine Metabolism: 19, 21
- Valine, leucine, and isoleucine metabolism: 18, 11
- Glycolysis / Gluconeogenesis: 18, 16
- Transport, Outer Membrane: 15, 1
- Reactions with no subsystem: 15, 6
- Citric Acid Cycle: 14, 15
- Methionine Metabolism: 14, 12
- Histidine metabolism: 13, 11
- Folate Metabolism: 13, 11
- Murein Recycling: 11, 7
- Threonine and Lysine Metabolism: 11, 12
- Pyruvate metabolism: 10, 10
- Oxidative Phosphorylation: 10, 13
- PHAs Metabolism: 8, 1
- Pentose phosphate pathway: 8, 7
- Glycine and Serine Metabolism: 8, 10
- 4 hydroxyphenylacetate catabolism: 7, 5
- Cysteine Metabolism: 7, 8
- Alanine and Aspartate Metabolism: 6, 8
- Redox Metabolism: 6, 7
- Lysine metabolism: 6, 6
- Amino acids and related molecules: 6, 4
- Polyprenyl Metabolism: 5, 2
- Fatty Acid Metabolism: 5, 1
- Glutamate metabolism: 5, 10
- Anaplerotic Reactions: 5, 6
- Murein Biosynthesis: 5, 2
- Lipids: 4, 1
- Sulfur metabolism: 4, 3
- Carbohydrates and related molecules: 4, 1
- Glycine, serine and threonine metabolism: 4, 2
- Lipopolysaccharide Biosynthesis / Recycling: 4, 0
- Aromatic Acid Breakdown: 3, 2
- Tyrosine metabolism: 3, 2
- Fatty Acid Degradation: 3, 3
- Vitamins and Cofactor Biosynthesis: 3, 3
- TCA cycle: 3, 2
- Amino Acid Metabolism: 3, 3
- Glycerolipid metabolism: 3, 4
- Methylglyoxal Metabolism: 3, 6
- Aromatic Compound degradation: 3, 3
- Purine metabolism: 3, 1
- Fatty acid activation: 3, 4
- Central Metabolism: 3, 4
- Glycine, serine, alanine, and threonine metabolism: 3, 2
- Aromatic Compounds Degradation, B Ketoadipate pathway: 2, 1
- Propanoate metabolism: 2, 4
- Nucleotide Metabolism: 2, 2
- Starch and sucrose metabolism: 2, 2
- Aromatic Compounds Degradation, Toluene Pathway: 2, 2
- Folate biosynthesis: 2, 1
- Pyrimidine catabolism: 2, 2
- Riboflavin metabolism: 2, 2
- Galactose metabolism: 2, 0
- Glucan Metabolism: 2, 1
- Glyoxylate Metabolism: 2, 1
- Glyoxylate and dicarboxylate metabolism: 2, 2
- Nitrogen metabolism: 2, 2
- Biomass and maintenance functions: 2, 3
- Gluconeogenesis: 2, 3
- Phenylalanine metabolism: 2, 1
- Respiration: 2, 2
- Cofactor Metabolism: 2, 2
- Benzoate degradation: 1, 1
- Urea cycle and metabolism of amino groups: 1, 1
- Aminosugars metabolism: 1, 1
- Nucleotides: 1, 1
- IMP Biosynthesis: 1, 2
- Ubiquinone Biosynthesis: 1, 1
- beta-Alanine metabolism: 1, 0
- Urea cycle/amino group metabolism: 1, 1
- Other Amino Acid Metabolism: 1, 1
- Alternate Carbon and Nitrogen source, Amines and Polyamines Metabolism: 1, 1
- Membrane bioenergetics: 1, 2
- Pyrimidine metabolism: 1, 1
- Lysine biosynthesis: 1, 0
- UTP/CTP de novo Synthesis: 1, 1
- Valine, leucine and isoleucine degradation: 1, 0
- One carbon pool by folate: 1, 1
- Calvin cycle/Pentose phosphate pathway: 1, 0
- Glutathione metabolism: 1, 1
- Butanoate metabolism: 1, 1
- Channel-type facilitator: 1, 3
- Respiratory chain: 1, 0
- Laminarine Metabolism: 1, 1
- Inositol phosphate metabolism: 1, 0
- 1 2 Propanediol Catabolism: 1, 1
- Inositol Metabolism: 1, 1
- Nicotinate and nicotinamide metabolism: 1, 1
- Other: 1, 0
- Photorespiration/Glyoxylate Degredation: 1, 0
- CoA Biosynthesis: 1, 1
- Fructose and mannose metabolism: 1, 1
- Secondary transporters: 1, 0
- Oxidoreduction of electron transfer metabolites: 1, 1
- Energy Metabolism: 1, 0
- Phosphate and sulfur: 1, 1
- Lipopolysaccharide biosynthesis: 1, 1
- Cofactor and Prosthetic Group Metabolism: 1, 5
- Tryptophan metabolism: 1, 2
- Aminosugar metabolism: 1, 1

Biomass reaction Biomass reaction: 0.000215957 10-Formyltetrahydrofolate + 0.497466 L-Alanine + 0.000215957 S-Adenosyl-L-methionine + 0.286451 L-Arginine + 0.233442 L-Asparagine + 0.233442 L-Aspartate + 52.4155 ATP + 0.00504062 Calcium + 0.00504062 Chloride + 0.000557809 Coenzyme A + 9.68419e-05 Co2+ + 0.129292 CTP + 0.000686609 Cu2+ + 0.0886878 L-Cysteine + 0.0253397 DATP + 0.0261638 DCTP + 0.0261638 DGTP + 0.0253397 DTTP + 0.000215957 Flavin adenine dinucleotide oxidized + 0.00650293 Fe2+ + 0.00756142 Fe3+ + 0.254849 L-Glutamine + 0.254849 L-Glutamate + 0.59329 Glycine + 0.208303 GTP + 47.0666 H2O + 0.0917461 L-Histidine + 0.281354 L-Isoleucine + 0.189029 Potassium + 0.436303 L-Leucine + 0.332324 L-Lysine + 0.148832 L-Methionine + 0.00840103 Magnesium + 0.000215957 5,10-Methylenetetrahydrofolate + 0.000669178 Mn2+ + 9.68419e-05 Menaquinol 8 + 0.00177318 Nicotinamide adenine dinucleotide + 0.000432883 Nicotinamide adenine dinucleotide phosphate + 0.179414 L-Phenylalanine + 0.214074 L-Proline + 0.000215957 Pyridoxal 5'-phosphate + 0.000215957 Riboflavin + 0.208977 L-Serine + 0.004201 Sulfate + 0.000215957 5,6,7,8-Tetrahydrofolate + 0.000215957 Thiamine diphosphate + 0.245675 L-Threonine + 0.0550478 L-Tryptophan + 0.133541 L-Tyrosine + 0.0968419 Undecaprenyl-diphospho-N-acetylmuramoyl-(N-acetylglucosamine)-L-ala-D-glu-meso-2,6-diaminopimeloyl-D-ala-D-ala + 0.139553 UTP + 0.409798 L-Valine + 0.000330231 Zinc => 52.2462 ADP + 52.2462 H+ + 52.242 Phosphate + 0.749462 Diphosphate